Biosynthesis of siderophore group nonribosomal peptides - Pectobacterium actinidiae
KEGG pathway pacb01053
Organism: Pectobacterium actinidiae (Prokaryotes > Bacteria > Enterobacteria > Pectobacterium)
Genes are placed on KEGG's reference pathway by orthology. The organism may not use every step.
Class: Metabolism > Metabolism of terpenoids and polyketides

Reactions:
  Chorismate <=> Isochorismate (R01717, EC 5.4.4.2). Catalysed by isochorismate synthase: M9782_04890; menaquinone-specific isochorismate synthase: menF (M9782_08110).
  Isochorismate => (2S,3S)-2,3-Dihydro-2,3-dihydroxybenzoate. Isochorismate + H2O <=> (2S,3S)-2,3-Dihydro-2,3-dihydroxybenzoate + Pyruvate (R03037, EC 3.3.2.1). Catalysed by bifunctional isochorismate lyase / aryl carrier protein: M9782_04900.
  (2S,3S)-2,3-Dihydro-2,3-dihydroxybenzoate => 2,3-Dihydroxybenzoate. (2S,3S)-2,3-Dihydro-2,3-dihydroxybenzoate + NAD+ <=> 2,3-Dihydroxybenzoate + NADH + H+ (R01505, EC 1.3.1.28). Catalysed by 2,3-dihydro-2,3-dihydroxybenzoate dehydrogenase: dhbA (M9782_04910).
  2,3-Dihydroxybenzoate => Enterochelin. 6 ATP + 3 2,3-Dihydroxybenzoate + 3 L-Serine <=> Enterochelin + 6 AMP + 6 Diphosphate (R07644, EC 6.3.2.14). Catalysed by bifunctional isochorismate lyase / aryl carrier protein: M9782_04900; enterobactin synthetase component D / holo-[acyl-carrier protein] synthase: M9782_04875; 2,3-dihydroxybenzoate---[aryl-carrier protein] ligase: M9782_04895.

Other genes on the map:
  M9782_12300: aminotransferase class III-fold pyridoxal phosphate-dependent enzyme [K15681]
